1-deoxy-D-xylulose 5-phosphate biosynthesis in Defluviitalea raffinosedens

Class: Metabolic intermediate biosynthesis. Proteins placed by automatic annotation (unreviewed entries).

Sub-pathway: 1-deoxy-D-xylulose 5-phosphate from D-glyceraldehyde 3-phosphate and pyruvate
Step 1 of 1: 1-deoxy-D-xylulose-5-phosphate synthase (EC 2.2.1.7). Genes: dxs (GND95_01980, A0A7C8HGP6)
  D-glyceraldehyde 3-phosphate + pyruvate + H(+) = 1-deoxy-D-xylulose 5-phosphate + CO2 [RHEA:12605]
